EMBL GEMs Erythrobacter gangjinensis CGMCC1 15024: Pyruvate metabolism
Organism: Erythrobacter gangjinensis CGMCC1 15024
8 reactions and 5 genes.
The model file names no subsystems; reactions are grouped by the subsystem or pathway that their identifiers have in BiGG, VMH, KEGG or MetaCyc, so a group may be only a fragment of its pathway.

1. Acetate kinase (ACKr), EC 2.7.2.15
   Acetate + ATP ⇌ Acetyl phosphate + ADP  (cytosol)
   Genes: WP_047006668.1

2. Acetyl-CoA synthetase (ACS), EC 6.2.1.1
   Acetate + ATP + CoA → Acetyl-CoA + AMP + Diphosphate  (cytosol)
   Genes: WP_047005978.1

3. Lactate racemase (LacR), EC 5.1.2.1
   L-Lactate ⇌ D-Lactate  (cytosol)

4. D-lactate dehydrogenase (LDH_D), EC 1.1.1.28
   D-Lactate + NAD+ ⇌ H+ + NADH + Pyruvate  (cytosol)

5. D-Lactaldehyde NAD+ oxidoreductase (glutathione-formylating) (LALDO)
   Reduced glutathione + D-Lactaldehyde + NAD+ ⇌ H+ + (R)-S-Lactoylglutathione + NADH  (cytosol)
   Genes: WP_047007131.1

6. Oxaloacetate decarboxylase (OAADC), EC 4.1.1.3
   H+ + Oxaloacetate → CO2 + Pyruvate  (cytosol)
   Genes: WP_047007752.1

7. Alcohol dehydrogenase  reverse rxn  acetaldehyde   ethanol (ALCD2ir), EC 1.1.1.71
   Acetaldehyde + H+ + NADH → Ethanol + NAD+  (cytosol)
   Genes: WP_047005614.1

8. Alcohol dehydrogenase (ethanol) (ALCD2x), EC 1.1.1.71
   Ethanol + NAD+ ⇌ Acetaldehyde + H+ + NADH  (cytosol)
   Genes: WP_047005614.1 or WP_047007131.1

Genes: WP_047006668.1, WP_047005978.1, WP_047005614.1, WP_047007131.1, WP_047007752.1